CTP biosynthesis via de novo pathway in Faecalicatena orotica

Class: Pyrimidine metabolism. Proteins placed by automatic annotation (unreviewed entries).

Sub-pathway: UDP from UMP (UMPK route)
Step 1 of 1: UMP kinase (EC 2.7.4.22). Genes: pyrH (A8806_107219, A0A2Y9C5F9)
  UMP + ATP = UDP + ADP [RHEA:24400]

Sub-pathway: CTP from UDP
Step 2 of 2: CTP synthase (glutamine hydrolyzing) (EC 6.3.4.2). Genes: pyrG (A8806_101466, A0A2Y9C493)
  UTP + L-glutamine + ATP + H2O = CTP + L-glutamate + ADP + phosphate + 2 H(+) [RHEA:26426]
  UTP + NH4(+) + ATP = CTP + ADP + phosphate + 2 H(+) [RHEA:16597]
  L-glutamine + H2O = L-glutamate + NH4(+) [RHEA:15889]
